Sik3
Organism: Mus musculus (translated from human by orthology)
Identifier: Q6P4S6
Protein name: Serine/threonine-protein kinase SIK3

Regulation collected from pathway and interaction resources:
Stk11 (Serine/threonine-protein kinase STK11) activates Sik3 [BEL-Large-Corpus, PhosphoNetworks, PhosphoSite, SIGNOR, Wang, dbPTM, iPTMnet, phosphoELM; PMID 14976552, 22588126, 19369195]
Prkaca (cAMP-dependent protein kinase catalytic subunit alpha) acts on Sik3 [PhosphoSite, SPIKE; PMID 20936779]
Foxp3 (Forkhead box protein P3) regulates transcription of Sik3 [HTRIdb; PMID 20554955]
Phosphorylation at Thr221 by Stk11 [BEL-Large-Corpus, PhosphoSite, SIGNOR; PMID 14976552]
Phosphorylation at Thr469 by Prkaca [PhosphoSite]
Phosphorylation at Ser551 by Prkaca [PhosphoSite]
Phosphorylation at Ser609 by Prkaca [PhosphoSite]
Phosphorylation at Ser674 by Prkaca [PhosphoSite]
Binding partners, no direction known: Ywhab [HINT, Wang; PMID 35271311, 36931259]; Ywhae [HINT, Wang; PMID 35271311, 36931259]; Ywhah [HINT, Wang; PMID 33961781, 36931259]; Ywhaz [HINT, HPRD, IntAct, Wang; PMID 16306228, 35271311, 36931259]